Teichoic acid biosynthesis - Calycomorphotria hydatis
KEGG pathway chya00552
Organism: Calycomorphotria hydatis (Prokaryotes > Bacteria > Planctomycetota > Calycomorphotria)
Projected from a reference pathway through KEGG orthologs, so not all of it need apply to this organism.
Class: Metabolism > Glycan biosynthesis and metabolism

Teichoic acids (TAs) are a class of cell surface glycopolymers found in the cell wall of Gram-positive bacteria. They are anionic polymers consisting of glycerol phosphate (GroP) or ribitol phosphate (RboP) repeat units linked by phosphodiester bonds. There are two types of teichoic acids: wall teichoic acid (WTA), which is attached to peptidoglycan by a disaccharide linkage unit, and lipoteichoic acid (LTA), which is attached to the plasma membrane by the Glc-DAG anchor. The repat units of both WTA and LTA may further be modified by glycosyl residues and/or D-alanine esters, generating structural variations.

[Reactions]
- di-trans,poly-cis-Undecaprenyl diphosphate => di-trans,poly-cis-Undecaprenyl phosphate. di-trans,poly-cis-Undecaprenyl diphosphate + H2O <=> di-trans,poly-cis-Undecaprenyl phosphate + Orthophosphate (R05627, EC 3.6.1.27). Catalysed by undecaprenyl-diphosphatase: uppP (V22_26260).
- UDP-N-acetyl-D-glucosamine + di-trans,poly-cis-Undecaprenyl phosphate => N-Acetyl-alpha-D-glucosaminyl-diphospho-ditrans,octacis-undecaprenol. UDP-N-acetyl-D-glucosamine + di-trans,poly-cis-Undecaprenyl phosphate <=> N-Acetyl-alpha-D-glucosaminyl-diphospho-ditrans,octacis-undecaprenol + UMP (R12859, EC 2.7.8.33). Catalysed by UDP-GlcNAc:undecaprenyl-phosphate/decaprenyl-phosphate GlcNAc-1-phosphate transferase: V22_15170, V22_33570.

[Compounds on the reference map, across all species]
UDP-N-acetyl-alpha-D-glucosamine; Choline; D-Alanine; CDP-choline; Phosphatidylglycerol; CDP-glycerol; Choline phosphate; 1,2-Diacyl-sn-glycerol; CDP-ribitol; di-trans,poly-cis-Undecaprenyl diphosphate; UDP-2-acetamido-4-dehydro-2,6-dideoxyglucose; di-trans,poly-cis-Undecaprenyl phosphate; N-Acetyl-beta-D-mannosaminyl-(1->4)-N-acetyl-alpha-D-glucosaminyl-diphospho-ditrans,octacis-undecaprenol; UDP-D-glucose; UDP-D-galactose; UDP-N-acetyl-D-glucosamine; UDP-N-acetyl-D-galactosamine; UDP-N-acetyl-D-mannosamine; beta-GlcNAc-P-undecaprenol; N-Acetyl-alpha-D-glucosaminyl-diphospho-ditrans,octacis-undecaprenol; 4-O-[(2R)-1-Glycerophospho]-N-acetyl-beta-D-mannosaminyl-(1->4)-N-acetyl-alpha-D-glucosaminyl-diphospho-ditrans,octacis-undecaprenol; PolyGroP-WTA; alpha-Glycosylated WTA; Und-PP-GlcNAc-ManNAc-GroP-RboP; PolyRboP-WTA; beta-Glycosylated WTA; (Ala)1 (Glc)1 (GlcNAc)1 (Gro)1 (ManNAc)1 (Rib-ol)2 (*)1 (P)3 (PP-Und)1; (GlcNAc)1 (Gro)2 (ManNAc)1 (P)2 (PP-Und)1; (GlcNAc)1 (Gro)2 (ManNAc)1 (Rib-ol)1 (*)1 (P)3 (PP-Und)1; alpha-O-GlcNAcylated WTA; (Ala)1 (GlcNAc)2 (Gro)2 (ManNAc)1 (Rib-ol)1 (*)1 (P)3 (PP-Und)1; beta-O-GlcNAcylated WTA; (Ala)1 (GlcNAc)2 (Gro)2 (ManNAc)1 (Rib-ol)1 (*)1 (P)3 (PP-Und)1; (GlcNAc)2 (Gro)2 (ManNAc)1 (Rib-ol)1 (*)1 (P)3 (PP-Und)1; (Ala)1 (GlcNAc)2 (Gro)2 (ManNAc)1 (Rib-ol)1 (*)1 (P)3 (PP-Und)1; (Ala)1 (Glc)1 (GlcNAc)1 (Gro)2 (ManNAc)1 (*)1 (P)2 (PP-Und)1; beta-Glc-DAG; Glc2-DAG; GroP-Glc2DAG; Polyglycerolphosphate lipoteichoic acid; (DAG)1 (Glc)2 (GlcNAc)1 (Gro)2 (*)1 (P)2; (Ala)1 (DAG)1 (Glc)2 (GlcNAc)1 (Gro)2 (*)1 (P)2; alpha-Glc-DAG; GalGlc-DAG; GroP-Gal-Glc-DAG; Polyglycerolphosphate lipoteichoic acid; Und-P-Gal; (DAG)1 (Gal)2 (Glc)1 (Gro)2 (*)1 (P)2; (Ala)1 (DAG)1 (Gal)2 (Glc)1 (Gro)2 (*)1 (P)2; UDP-AATGal; (FucNAc4N)1 (PP-Und)1; (FucNAc4N)1 (Glc)1 (PP-Und)1; (FucNAc4N)1 (Glc)1 (Rib-ol)1 (P)1 (PP-Und)1; (FucNAc4N)1 (GalNAc)1 (Glc)1 (Rib-ol)1 (P)1 (PP-Und)1; (FucNAc4N)1 (GalNAc)2 (Glc)1 (Rib-ol)1 (P)1 (PP-Und)1; (Cho)1 (FucNAc4N)1 (GalNAc)2 (Glc)1 (Rib-ol)1 (P)2 (PP-Und)1; (Cho)2 (FucNAc4N)1 (GalNAc)2 (Glc)1 (Rib-ol)1 (P)3 (PP-Und)1; (Cho)4 (FucNAc4N)2 (GalNAc)4 (Glc)2 (Rib-ol)2 (*)1 (P)6 (PP-Und)1; (Cho)4 (DAG)1 (FucNAc4N)2 (GalNAc)4 (Glc)3 (Rib-ol)2 (*)1 (P)6

[Related pathways]
- Glycerolipid metabolism; Terpenoid backbone biosynthesis
